Regulon: Cagra.24049s0002 targets
Species: Capsella grandiflora
Database: PlantRegMap
Method: promoter motif matches that lie in conserved elements or pass the FunTFBS conservation filter

Targets with a functional binding site (FunTFBS) (6):
Cagra.0239s0066, Cagra.0316s0039, Cagra.0596s0041, Cagra.0664s0011, Cagra.1917s0020, Cagra.5742s0015

Targets with a motif in a conserved element (63):
Cagra.0003s0026 Cagra.0007s0039 Cagra.0007s0065 Cagra.0239s0072 Cagra.0248s0071 Cagra.0402s0049 Cagra.0448s0048 Cagra.0483s0075 Cagra.0495s0008 Cagra.0503s0002 Cagra.0562s0028 Cagra.0605s0078 Cagra.0612s0047 Cagra.0635s0022 Cagra.0635s0039 Cagra.0643s0001 Cagra.0736s0027 Cagra.0925s0016 Cagra.0946s0002 Cagra.1062s0055 Cagra.1085s0008 Cagra.1138s0003 Cagra.1150s0030 Cagra.1211s0015 Cagra.1317s0083
Cagra.1361s0037 Cagra.1372s0005 Cagra.1433s0005 Cagra.1451s0010 Cagra.1508s0062 Cagra.15150s0004 Cagra.16319s0004 Cagra.1671s0034 Cagra.1725s0028 Cagra.1742s0041 Cagra.1796s0003 Cagra.1945s0005 Cagra.2007s0032 Cagra.2007s0040 Cagra.2098s0018 Cagra.2238s0095 Cagra.2238s0096 Cagra.2418s0012 Cagra.2471s0014 Cagra.2636s0013 Cagra.2694s0001 Cagra.2991s0042 Cagra.3166s0009 Cagra.3346s0012 Cagra.3366s0020
Cagra.3373s0038 Cagra.3527s0013 Cagra.3899s0002 Cagra.4715s0007 Cagra.4849s0006 Cagra.4894s0013 Cagra.4925s0001 Cagra.5224s0007 Cagra.5588s0020 Cagra.5742s0014 Cagra.7094s0005 Cagra.8062s0002 Cagra.8287s0007
